Hydrogen sulfide biosynthesis in Novosphingobium hassiacum

Class: Sulfur metabolism. Proteins placed by automatic annotation (unreviewed entries).

Sub-pathway: sulfite from sulfate
Step 1 of 3: sulfate adenylyltransferase (EC 2.7.7.4); adenylyl-sulfate kinase (EC 2.7.1.25). Genes: cysC (GGQ88_001342, A0A7W5ZV73)
  sulfate + ATP + H(+) = adenosine 5'-phosphosulfate + diphosphate [RHEA:18133]
  adenosine 5'-phosphosulfate + ATP = 3'-phosphoadenylyl sulfate + ADP + H(+) [RHEA:24152]
